Biotin biosynthesis in Kribbella pratensis

Class: Cofactor biosynthesis. Proteins placed by automatic annotation (unreviewed entries).

Sub-pathway: 7,8-diaminononanoate from 8-amino-7-oxononanoate (SAM route)
Step 1 of 1: adenosylmethionine--8-amino-7-oxononanoate transaminase (EC 2.6.1.62). Genes: bioA (EV653_5871, A0A4R8BWF5)
  (8S)-8-amino-7-oxononanoate + S-adenosyl-L-methionine = S-adenosyl-4-methylsulfanyl-2-oxobutanoate + (7R,8S)-7,8-diammoniononanoate [RHEA:16861]

Sub-pathway: biotin from 7,8-diaminononanoate
Step 1 of 2: dethiobiotin synthase (EC 6.3.3.3). Genes: bioD (EV653_5873, A0A4R8BVQ0)
  (7R,8S)-7,8-diammoniononanoate + CO2 + ATP = (4R,5S)-dethiobiotin + ADP + phosphate + 3 H(+) [RHEA:15805]
Step 2 of 2: biotin synthase (EC 2.8.1.6). Genes: bioB (EV653_5865, A0A4R8BVP9)
  (4R,5S)-dethiobiotin + (sulfur carrier)-SH + 2 reduced [2Fe-2S]-[ferredoxin] + 2 S-adenosyl-L-methionine = (sulfur carrier)-H + biotin + 2 5'-deoxyadenosine + 2 L-methionine + 2 oxidized [2Fe-2S]-[ferredoxin] [RHEA:22060]
